# Multi-process regulation > Programmed Cell Death (PCD) system > PCD suppressor (BI-1)

Organism: Aquilegia oxysepala
Source: MapMan bin assignment (PLAZA 5.0)

Genes assigned to this bin (1):
- Aqoxy3G02682

Identifier: 27.2.3
Parent bin: Multi-process regulation > Programmed Cell Death (PCD) system
